Fc gamma R-mediated phagocytosis - Mustela putorius furo (domestic ferret)
KEGG pathway mpuf04666
Organism: Mustela putorius furo (domestic ferret) (Eukaryotes > Animals > Mammals > Carnivora)
Projected from a reference pathway through KEGG orthologs, so not all of it need apply to this organism.
Class: Organismal Systems > Immune system

## Interactions and regulation (reference wiring, genes placed by orthology)
* Key: -> activation, -| inhibition, => induced expression, =| repressed expression, --- binding, -+- dissociation, ..> indirect effect, -/- lost interaction, ... state change.
* PTPRC -> HCK/LYN (dephosphorylation)
* HCK/LYN -> FCGR1A; 101680253 [FCGR3]; GAB2 (phosphorylation)
* GAB2 --- PIK3CD group (PIK3CD, PIK3CB, PIK3CA, PIK3R2, PIK3R3, PIK3R1)
* PIK3CD group -> PLCG1/PLCG2 (binding/association)
* PIK3CD group -> the complex of DNM2/106004699 [DNM2] + BIN1/101675761 [AMPH] (indirect effect)
* PIK3CD group -> Phosphatidylinositol-3,4,5-trisphosphate
* Phosphatidylinositol-3,4,5-trisphosphate --- PLCG1/PLCG2
* Phosphatidylinositol-3,4,5-trisphosphate -> PLD1/PLD2; AKT1/AKT3/AKT2
* Phosphatidylinositol-3,4,5-trisphosphate -> MYO10 (indirect effect)
* AKT1/AKT3/AKT2 -> RPS6KB2/RPS6KB1
* PLCG1/PLCG2 -> D-myo-Inositol 1,4,5-trisphosphate; Diacylglycerol
* Diacylglycerol -> PRKCD/PRKCE
* PRKCD/PRKCE -| MARCKSL1 (phosphorylation)
* PRKCD/PRKCE -> RAF1; PLA2G6
* RAF1 -> MAP2K1 (phosphorylation)
* MAP2K1 -> MAPK1/MAPK3 (phosphorylation)
* MAPK1/MAPK3 -> PLA2G4E group (PLA2G4E, PLA2G4D, PLA2G4F, PLA2G4A, 101694107 [PLA2G4])
* PLA2G4E group -> Arachidonate
* PLA2G6 -> Arachidonate
* PLD1/PLD2 -> SPHK2/SPHK1
* PLD1/PLD2 -> Phosphatidate
* Phosphatidate -> PIP5K1C/PIP5K1A/PIP5K1B; PLPP3/PLPP2/PLPP1
* PLPP3/PLPP2/PLPP1 -> Diacylglycerol
* PIP5K1C/PIP5K1A/PIP5K1B -> 1-Phosphatidyl-D-myo-inositol 4,5-bisphosphate
* 1-Phosphatidyl-D-myo-inositol 4,5-bisphosphate --- GSN/SCIN (indirect effect)
* 1-Phosphatidyl-D-myo-inositol 4,5-bisphosphate -> WAS
* WAS -> ACTR2 group (ACTR2, ACTR3, ACTR3B, ARPC5L, ARPC5, ARPC4, ARPC3, ARPC1A, ARPC1B, ARPC2)
* SPHK2/SPHK1 -> Sphingosine 1-phosphate
* 101680253 [FCGR3] --- SYK
* 101680253 [FCGR3] --- CRKL/CRK (indirect effect)
* SYK -> PIK3CD group; PLCG1/PLCG2 (phosphorylation)
* SYK -> PLD1/PLD2; ARF6; VAV1/VAV3/VAV2 (indirect effect)
* ARF6 -> PLD1/PLD2; PIP5K1C/PIP5K1A/PIP5K1B
* VAV1/VAV3/VAV2 -> RAC1/RAC2
* VAV1/VAV3/VAV2 -> CDC42 (indirect effect)
* CDC42 -> the complex of WAS + VASP
* RAC1/RAC2 -> PIP5K1C/PIP5K1A/PIP5K1B; PAK1
* RAC1/RAC2 -> WASF1/WASF2/WASF3; ARF6 (indirect effect)
* WASF1/WASF2/WASF3 -> ACTR2 group
* PAK1 -> LIMK1/LIMK2 (phosphorylation)
* LIMK1/LIMK2 -| CFL2/CFL1 (phosphorylation)
* CRKL/CRK -> DOCK1 (binding/association)
* DOCK1 -> RAC1/RAC2
* FCGR1A --- SYK
* FCGR1A --- CRKL/CRK (indirect effect)
* LAT --- PIK3CD group
* Calcium cation -> PRKCA/PRKCB/PRKCG; GSN/SCIN
* PRKCA/PRKCB/PRKCG -> PLA2G6; NCF1
* ASAP2/ASAP3/ASAP1 -> ARF6

## Genes
* PIP5K1C (101671999): phosphatidylinositol 4-phosphate 5-kinase type-1 gamma isoform X1 [K00889; EC 2.7.1.68]
* PIP5K1A (101672605): phosphatidylinositol 4-phosphate 5-kinase type-1 alpha isoform X1 [K00889; EC 2.7.1.68]
* PIP5K1B (101691556): phosphatidylinositol 4-phosphate 5-kinase type-1 beta isoform X2 [K00889; EC 2.7.1.68]
* PIK3CD (101676567): phosphatidylinositol 4,5-bisphosphate 3-kinase catalytic subunit delta isoform isoform X1 [K00922; EC 2.7.1.153]
* PIK3CB (101681650): phosphatidylinositol 4,5-bisphosphate 3-kinase catalytic subunit beta isoform isoform X1 [K00922; EC 2.7.1.153]
* PIK3CA (101684443): phosphatidylinositol 4,5-bisphosphate 3-kinase catalytic subunit alpha isoform [K00922; EC 2.7.1.153]
* PLPP3 (101670217): lipid phosphate phosphohydrolase 3 [K01080; EC 3.1.3.4, 3.1.3.113, 3.1.3.114, 3.1.3.115]
* PLPP2 (101670341): lipid phosphate phosphohydrolase 2 [K01080; EC 3.1.3.4, 3.1.3.113, 3.1.3.114, 3.1.3.115]
* PLPP1 (101670869): lipid phosphate phosphohydrolase 1 isoform X1 [K01080; EC 3.1.3.4, 3.1.3.113, 3.1.3.114, 3.1.3.115]
* PLD1 (101672904): phospholipase D1 isoform X3 [K01115; EC 3.1.4.4]
* PLD2 (101690285): phospholipase D2 [K01115; EC 3.1.4.4]
* PLCG1 (101685356): 1-phosphatidylinositol 4,5-bisphosphate phosphodiesterase gamma-1 isoform X1 [K01116; EC 3.1.4.11]
* PIK3R2 (101680399): phosphatidylinositol 3-kinase regulatory subunit beta [K02649]
* PIK3R3 (101683594): phosphoinositide-3-kinase regulatory subunit alpha/beta/delta [K02649]
* PIK3R1 (101683710): phosphatidylinositol 3-kinase regulatory subunit alpha isoform X1 [K02649]
* PRKCA (101679339): protein kinase C alpha type isoform X1 [K02677; EC 2.7.11.13]
* INPP5D (101689592): phosphatidylinositol 3,4,5-trisphosphate 5-phosphatase 1 [K03084; EC 3.1.3.86]
* RAF1 (101690482): RAF proto-oncogene serine/threonine-protein kinase isoform X1 [K04366; EC 2.7.11.1]
* MAP2K1 (101680975): dual specificity mitogen-activated protein kinase kinase 1 isoform X1 [K04368; EC 2.7.12.2]
* MAPK1 (101671073): mitogen-activated protein kinase 1 [K04371; EC 2.7.11.24]
* MAPK3 (101679748): mitogen-activated protein kinase 3 [K04371; EC 2.7.11.24]
* RAC1 (101693834): ras-related C3 botulinum toxin substrate 1 isoform X1 [K04392]
* CDC42 (101687739): cell division control protein 42 homolog isoform X1 [K04393]
* PAK1 (101670448): serine/threonine-protein kinase PAK 1 [K04409; EC 2.7.11.1]
* CRKL (101678913): crk-like protein [K04438]
* CRK (101683736): adapter molecule crk isoform X1 [K04438]
* AKT1 (101676895): RAC-alpha serine/threonine-protein kinase [K04456; EC 2.7.11.1]
* AKT3 (101679776): RAC-gamma serine/threonine-protein kinase isoform X1 [K04456; EC 2.7.11.1]
* AKT2 (101687324): RAC-beta serine/threonine-protein kinase isoform X1 [K04456; EC 2.7.11.1]
* RPS6KB2 (101672818): ribosomal protein S6 kinase beta-2 isoform X1 [K04688; EC 2.7.11.1]
* RPS6KB1 (101677354): ribosomal protein S6 kinase beta-1 isoform X1 [K04688; EC 2.7.11.1]
* SPHK2 (101672769): sphingosine kinase 2 isoform X1 [K04718; EC 2.7.1.91]
* SPHK1 (101688732): sphingosine kinase 1 isoform X1 [K04718; EC 2.7.1.91]
* VAV1 (101673926): proto-oncogene vav isoform X1 [K05730]
* VAV3 (101686744): guanine nucleotide exchange factor VAV3 isoform X1 [K05730]
* VAV2 (101689143): guanine nucleotide exchange factor VAV2 isoform X3 [K05730]
* LIMK1 (101682916): LIM domain kinase 1 [K05743; EC 2.7.11.1]
* LIMK2 (101684485): LIM domain kinase 2 isoform X2 [K05744; EC 2.7.11.1]
* WAS (101674132): wiskott-Aldrich syndrome protein isoform X2 [K05747]
* WASF2 (101693053): LOW QUALITY PROTEIN: wiskott-Aldrich syndrome protein family member 2 [K05748]
* WASF1 (101693839): wiskott-Aldrich syndrome protein family member 1 isoform X1 [K05753]
* ARPC5L (101671335): actin-related protein 2/3 complex subunit 5-like protein [K05754]
* ARPC5 (101687089): actin-related protein 2/3 complex subunit 5 [K05754]
* ARPC4 (101671663): actin-related protein 2/3 complex subunit 4 [K05755]
* ARPC3 (101691216): actin-related protein 2/3 complex subunit 3 [K05756]
* ARPC1A (101691862): actin-related protein 2/3 complex subunit 1A [K05757]
* ARPC1B (101692803): actin-related protein 2/3 complex subunit 1B [K05757]
* ARPC2 (101680306): actin-related protein 2/3 complex subunit 2 [K05758]
* CFL2 (101672877): cofilin-2 [K05765]
* CFL1 (101673919): cofilin-1 isoform X1 [K05765]
* GSN (101678762): gelsolin isoform X1 [K05768]
* SCIN (101691913): adseverin [K05768]
* LYN (101680128): tyrosine-protein kinase Lyn isoform X1 [K05854; EC 2.7.10.2]
* SYK (101670738): tyrosine-protein kinase SYK [K05855; EC 2.7.10.2]
* PLCG2 (101670617): 1-phosphatidylinositol 4,5-bisphosphate phosphodiesterase gamma-2 [K05859; EC 3.1.4.11]
* PRKCD (101675130): protein kinase C delta type [K06068; EC 2.7.11.13]
* WASF3 (101678779): wiskott-Aldrich syndrome protein family member 3 [K06083]
* VASP (101690142): vasodilator-stimulated phosphoprotein isoform X2 [K06274]
* 101680253: low affinity immunoglobulin gamma Fc receptor III [K06463]
* PTPRC (101681059): receptor-type tyrosine-protein phosphatase C isoform X1 [K06478; EC 3.1.3.48]
* FCGR1A (101672891): high affinity immunoglobulin gamma Fc receptor I [K06498]
* LAT (101691753): linker for activation of T-cells family member 1 [K07362]
* RAC2 (101676559): ras-related C3 botulinum toxin substrate 2 [K07860]
* ARF6 (101674542): ADP-ribosylation factor 6 [K07941]
* NCF1 (101688498): neutrophil cytosol factor 1 [K08011]
* GAB2 (101679507): GRB2-associated-binding protein 2 [K08091]
* HCK (101670407): tyrosine-protein kinase HCK isoform X1 [K08893; EC 2.7.10.2]
* ASAP2 (101675789): Arf-GAP with SH3 domain, ANK repeat and PH domain-containing protein [K12488]
* ASAP3 (101679210): Arf-GAP with SH3 domain, ANK repeat and PH domain-containing protein [K12488]
* ASAP1 (101693258): Arf-GAP with SH3 domain, ANK repeat and PH domain-containing protein [K12488]
* MYO10 (101671262): unconventional myosin-X isoform X1 [K12559]
* BIN1 (101672992): amphiphysin [K12562]
* 101675761: amphiphysin [K12562]
* MARCKSL1 (101681656): MARCKS-related protein [K13536]
* DOCK1 (101681503): dedicator of cytokinesis protein 1 [K13708]
* INPPL1 (101685946): phosphatidylinositol 3,4,5-trisphosphate 5-phosphatase 2 isoform X1 [K15909; EC 3.1.3.86]
* PLA2G4E (101671103): cytosolic phospholipase A2 epsilon isoform X1 [K16342; EC 3.1.1.4]
* PLA2G4D (101672795): cytosolic phospholipase A2 delta isoform X1 [K16342; EC 3.1.1.4]
* PLA2G4F (101673065): cytosolic phospholipase A2 zeta [K16342; EC 3.1.1.4]
* PLA2G4A (101688390): cytosolic phospholipase A2 isoform X1 [K16342; EC 3.1.1.4]
* 101694107: cytosolic phospholipase A2 beta isoform X1 [K16342; EC 3.1.1.4]
* PLA2G6 (101687081): 85\/88 kDa calcium-independent phospholipase A2 isoform X1 [K16343; EC 3.1.1.4]
* ACTR2 (101683212): actin-related protein 2 [K17260]
* PRKCE (101678238): protein kinase C epsilon type isoform X1 [K18050; EC 2.7.11.13]
* ACTR3 (101677743): actin-related protein 3 [K18584]
* ACTR3B (101690316): actin-related protein 3B isoform X1 [K18584]
* PRKCB (101680372): protein kinase C beta type isoform X1 [K19662; EC 2.7.11.13]
* PRKCG (101671536): protein kinase C gamma type [K19663; EC 2.7.11.13]
* DNM2 (101677071): dynamin-2 [K23484; EC 3.6.5.5]
* 106004699: dynamin-2-like [K23484; EC 3.6.5.5]
* DNM2 (106005411): LOW QUALITY PROTEIN: dynamin-2 [K23484; EC 3.6.5.5]
